Disease: Uterine Cervical Dysplasia
Species: Mus musculus
Database: Rat Genome Database disease ontology annotations
Description: Abnormal development of immature squamous EPITHELIAL CELLS of the UTERINE CERVIX, a term used to describe premalignant cytological changes in the cervical EPITHELIUM. These atypical cells do not penetrate the epithelial BASEMENT MEMBRANE.
Identifier: DOID:9006096
Synonyms: Cervix Dysplasia
Parent terms: is a pre-malignant neoplasm; is a cervix disease
Child terms with annotated genes: Squamous Intraepithelial Lesions of the Cervix (1)
Evidence codes: ISO sequence orthology

Genes annotated directly (3):
- Mthfr (methylenetetrahydrofolate reductase): ISO from CTD PMID:17303386
- Pou4f1 (POU domain, class 4, transcription factor 1): ISO from CTD PMID:20190800
- H2-Ab1 (histocompatibility 2, class II antigen A, beta 1): susceptibility, ISO PMID:16803516

Further genes annotated to more specific terms (1):
Foxp3
